A KEGG organism pathway
Organism: Trichoderma asperellum (Eukaryotes > Fungi > Ascomycetes > Sordariomycetes)
The steps and any description are KEGG's general ones. This genome's genes are matched to them by orthology.

## Genes
  TrAFT101_011734 (36609166): serine palmitoyltransferase [K00654; EC 2.3.1.50]
  TrAFT101_003329 (36610088): serine palmitoyltransferase [K00654; EC 2.3.1.50]
  TrAFT101_008420 (36608260): ceramide glucosyltransferase [K00720; EC 2.4.1.80]
  TrAFT101_011141 (36610415): serine/threonine-protein phosphatase 2A regulatory subunit A [K03456]
  PAB1_3 (36616815): serine/threonine-protein phosphatase 2A regulatory subunit B [K04354]
  PPH1 (36615863): serine/threonine-protein phosphatase 2A catalytic subunit [K04382; EC 3.1.3.16]
  TrAFT101_004261 (36607356): 3-dehydrosphinganine reductase [K04708; EC 1.1.1.102]
  TrAFT101_005462 (36609216): solute carrier family 27 (fatty acid transporter), member 1/4 [K08745; EC 6.2.1.-]
  PPP2R5D (36618027): serine/threonine-protein phosphatase 2A regulatory subunit B' [K11584]

The pathway described above: Cornified envelope formation - Trichoderma asperellum
KEGG pathway tasp04382
Class: Organismal Systems > Development and regeneration
